# Amino sugar and nucleotide sugar metabolism - Polaribacter huanghezhanensis
KEGG pathway phg00520
Organism: Polaribacter huanghezhanensis (Prokaryotes > Bacteria > Bacteroidota > Polaribacter)
The steps and any description are KEGG's general ones. This genome's genes are matched to them by orthology.
Class: Metabolism > Glycan biosynthesis and metabolism

[GDP-Man biosynthesis, Fru-6P => GDP-Man (module M01000, complete in this genome)]
(1) D-Fructose 6-phosphate <=> D-Mannose 6-phosphate. D-Mannose 6-phosphate <=> D-Fructose 6-phosphate (R00772, EC 5.3.1.8). Catalysed by mannose-6-phosphate isomerase: gmuF (KCTC32516_02300).
(2) D-Mannose 6-phosphate <=> D-Mannose 1-phosphate (R01818, EC 5.4.2.8). Catalysed by phosphomannomutase: algC (KCTC32516_02189).
(3) D-Mannose 1-phosphate <=> GDP-mannose. GTP + D-Mannose 1-phosphate <=> Diphosphate + GDP-mannose (R00885, EC 2.7.7.13). Catalysed by mannose-1-phosphate guanylyltransferase: algA (KCTC32516_00186).

[UDP-MurNAc biosynthesis, Fru-6P => UDP-MurNAc (module M00995, partly present)]
(1) D-Fructose 6-phosphate => D-Glucosamine 6-phosphate. L-Glutamine + D-Fructose 6-phosphate <=> L-Glutamate + D-Glucosamine 6-phosphate (R00768, EC 2.6.1.16). Catalysed by glutamine---fructose-6-phosphate transaminase (isomerizing): glmS (KCTC32516_00744).
(2) D-Glucosamine 6-phosphate <=> alpha-D-Glucosamine 1-phosphate. Reaction R02060. No gene is listed for this step.
(3) alpha-D-Glucosamine 1-phosphate => N-Acetyl-alpha-D-glucosamine 1-phosphate. Reaction R05332. No gene is listed for this step.
(4) N-Acetyl-alpha-D-glucosamine 1-phosphate => UDP-N-acetyl-alpha-D-glucosamine. Reaction R00416. No gene is listed for this step.
(5) UDP-N-acetyl-alpha-D-glucosamine => UDP-N-acetyl-3-(1-carboxyvinyl)-D-glucosamine. Phosphoenolpyruvate + UDP-N-acetyl-alpha-D-glucosamine <=> UDP-N-acetyl-3-(1-carboxyvinyl)-D-glucosamine + Orthophosphate (R00660, EC 2.5.1.7). Catalysed by UDP-N-acetylglucosamine 1-carboxyvinyltransferase: murA (KCTC32516_01946).
(6) UDP-N-acetyl-3-(1-carboxyvinyl)-D-glucosamine => UDP-N-acetylmuramate. UDP-N-acetylmuramate + NAD+ <=> UDP-N-acetyl-3-(1-carboxyvinyl)-D-glucosamine + NADH + H+ (R03191, EC 1.3.1.98). Catalysed by UDP-N-acetylmuramate dehydrogenase: murB (KCTC32516_02331). Alternatively: UDP-N-acetylmuramate + NADP+ <=> UDP-N-acetyl-3-(1-carboxyvinyl)-D-glucosamine + NADPH + H+ (R03192, EC 1.3.1.98). Catalysed by UDP-N-acetylmuramate dehydrogenase: murB.

[Further reactions]
1,6-Anhydro-N-acetyl-beta-muramate => N-Acetylmuramic acid 6-phosphate. ATP + 1,6-Anhydro-N-acetyl-beta-muramate + H2O <=> ADP + N-Acetylmuramic acid 6-phosphate (R12755, EC 2.7.1.170). Catalysed by anhydro-N-acetylmuramic acid kinase: anmK (KCTC32516_01435).
alpha-D-Glucose 6-phosphate <=> D-Glucose 1-phosphate. D-Glucose 1-phosphate <=> alpha-D-Glucose 6-phosphate (R00959, EC 5.4.2.2). Catalysed by phosphoglucomutase: pgcA (KCTC32516_02372).
UDP-glucose => UDP-glucuronate. UDP-glucose + H2O + 2 NAD+ <=> UDP-glucuronate + 2 NADH + 2 H+ (R00286, EC 1.1.1.22). Catalysed by UDPglucose 6-dehydrogenase: tuaD (KCTC32516_01451).
UDP-glucose <=> UDP-alpha-D-galactose (R00291, EC 5.1.3.2). Catalysed by UDP-glucose 4-epimerase: galE_1 (KCTC32516_01169).
UDP-N-acetyl-alpha-D-glucosamine <=> UDP-N-acetyl-D-galactosamine (R00418, EC 5.1.3.7). Catalysed by UDP-N-acetylglucosamine/UDP-N-acetyl-alpha-D-glucosaminouronate 4-epimerase: wbgU (KCTC32516_01445).
UDP-N-acetyl-alpha-D-glucosamine <=> UDP-N-acetyl-D-mannosamine (R00420, EC 5.1.3.14). Catalysed by UDP-N-acetylglucosamine 2-epimerase (non-hydrolysing): wecB (KCTC32516_01460).
Chitobiose => N-Acetyl-D-glucosamine. Chitobiose + H2O <=> 2 N-Acetyl-D-glucosamine (R00022, EC 3.2.1.52). Catalysed by hexosaminidase: exoI (KCTC32516_02404).
N-Acetylmuramic acid 6-phosphate <=> N-Acetyl-D-glucosamine 6-phosphate. (R)-Lactate + N-Acetyl-D-glucosamine 6-phosphate <=> N-Acetylmuramic acid 6-phosphate + H2O (R08555, EC 4.2.1.126). Catalysed by N-acetylmuramic acid 6-phosphate etherase: murQ (KCTC32516_00029).
alpha-D-Glucose 6-phosphate <=> beta-D-Fructose 6-phosphate (R02740, EC 5.3.1.9). Catalysed by glucose-6-phosphate isomerase: pgi (KCTC32516_00511).
alpha-D-Glucose 6-phosphate <=> D-Fructose 6-phosphate (R13199, EC 5.3.1.9). Catalysed by glucose-6-phosphate isomerase: pgi.
GDP-L-fucose <=> GDP-4-dehydro-6-deoxy-D-mannose. GDP-L-fucose + NADP+ <=> GDP-4-dehydro-6-deoxy-D-mannose + NADPH + H+ (R05692, EC 1.1.1.271). Catalysed by GDP-L-fucose synthase: fcl_2 (KCTC32516_01462), galE_2 (KCTC32516_01464), fcl_1 (KCTC32516_00890).

[Other genes on the map]
siaA (KCTC32516_01883): UDP-N-acetylglucosamine 2-epimerase [K08068; EC 3.2.1.183]
legI (KCTC32516_01882): N,N'-diacetyllegionaminic acid synthase [K01654; EC 2.5.1.56]
wbpA (KCTC32516_01447): UDP-N-acetyl-D-glucosamine 6-dehydrogenase [K02474; EC 1.1.1.136, 1.1.1.-]
wbpB (KCTC32516_01449): UDP-N-acetyl-2-amino-2-deoxy-D-glucuronate oxidase [K13016; EC 1.1.1.335]
wbpE (KCTC32516_01170): UDP-2-acetamido-2-deoxy-3-oxo-D-glucuronate aminotransferase [K13017; EC 2.6.1.98]
wbpD (KCTC32516_00991): UDP-2-acetamido-3-amino-2,3-dideoxy-D-glucuronate N-acetyltransferase [K13018; EC 2.3.1.201]
wbpI (KCTC32516_01587): UDP-2,3-diacetamido-2,3-dideoxy-D-glucuronate 2-epimerase [K13019; EC 5.1.3.23]
gmd_2 (KCTC32516_01463): GDP-mannose 4,6-dehydratase [K01711; EC 4.2.1.47]
gmd_1 (KCTC32516_00889): GDP-mannose 4,6-dehydratase [K01711; EC 4.2.1.47]

[Modules complete in this genome]
GDP-Man biosynthesis, Fru-6P => GDP-Man (M01000)
